One subsystem of 1206721.4 (emmamglass/ProbioticsAndWomensHealth), a genome-scale metabolic model of Nocardia asiatica NBRC 100129: 21 reactions and 36 genes.
The model file names no subsystems; reactions are grouped by the subsystem or pathway that their identifiers have in BiGG, VMH, KEGG or MetaCyc, so a group may be only a fragment of its pathway.
The model names genes by KEGG entries, such as nsl:BOX37_04965. These are probably homologs, not this organism's own genes.

1. Nad(P)(+) Transhydrogenase (B-Specific), EC 1.6.1.1, 1.6.1.2, 1.6.1.3
   NAD + NADPH <-> NADH + NADP  (cytosol)
   Genes: nsl:BOX37_04965 or nod:FOH10_26080 or nod:FOH10_25365 or nod:FOH10_25370

2. Rxnbwi-19.X, EC 2.7.1.23
   ATP + NAD <-> NADP + ADP + H+  (cytosol)
   Genes: actn:L083_6440 or afs:AFR_33235 or nbr:O3I_013710

3. NAD diphosphatase, EC 3.6.1.22, 3.6.1.9
   H2O + NAD -> AMP + 2 H+ + Nicotinamide ribonucleotide  (cytosol)
   Genes: mpa:MAP_3299c or nbr:O3I_034650

4. Atp:Nicotinamide-Nucleotide Adenylyltransferase, Nucleus, EC 2.7.7.1, 2.7.7.18
   Nicotinamide ribonucleotide + ATP <-> NAD + PPi  (cytosol)
   Genes: mul:MUL_3692 or vaa:AX767_07815 or noz:DMB37_30055

5. Nicotinamide ribonucleotide phosphohydrolase, EC 3.1.3.5
   H2O + Nicotinamide ribonucleotide <-> Phosphate + N-Ribosylnicotinamide  (cytosol)
   Genes: aja:AJAP_41355 or nbr:O3I_017660 or oek:FFI11_007575 or stsi:A4E84_00240 or atu:Atu3770 or bana:BARAN1_0251

6. N-Ribosylnicotinamide:orthophosphate ribosyltransferase, EC 2.4.2.1
   N-Ribosylnicotinamide + Phosphate <-> Nicotinamide + H+ + Ribose 1-phosphate  (cytosol)
   Genes: nah:F5544_06520

7. Nicotinamidase, EC 3.5.1.19, 3.5.1.4
   H2O + Nicotinamide <-> NH3 + Niacin  (cytosol)
   Genes: nbr:O3I_006445 or mmin:MMIN_37020

8. Nicotinate D-ribonucleoside:orthophosphate ribosyltransferase, EC 2.4.2.1
   Nicotinate D-ribonucleoside + Phosphate <-> Niacin + H+ + Ribose 1-phosphate  (cytosol)
   Genes: nah:F5544_06520

9. Nicotinate Phosphoribosyltransferase, EC 2.4.2.11
   PPi + Nicotinate ribonucleotide <-> PRPP + Niacin  (cytosol)
   Genes: nbr:O3I_006450

10. N-ribosylnicotinamide ribohydrolase, EC 3.2.2.-, 3.2.2.1
   H2O + N-Ribosylnicotinamide -> beta-D-Ribofuranose + H+ + Nicotinamide  (cytosol)
   Genes: phh:AFB00_30035 or nbr:O3I_019740 or noz:DMB37_15555

11. Nicotinamide-D-ribonucleotide amidohydrolase, EC 3.5.1.42
   H2O + Nicotinamide ribonucleotide <-> NH3 + Nicotinate ribonucleotide  (cytosol)
   Genes: noz:DMB37_08945 or noz:DMB37_13250

12. Atp:Nicotinamide-Nucleotide Adenylyltransferase, Nucleus, EC 2.7.7.1, 2.7.7.18
   Nicotinate ribonucleotide + ATP -> Deamido-NAD + PPi  (cytosol)
   Genes: mul:MUL_3692 or vaa:AX767_07815 or noz:DMB37_30055

13. Nad(+) Synthetase, EC 6.3.1.5, 6.3.5.1
   ATP + NH3 + Deamido-NAD -> NAD + PPi + AMP + 2 H+  (cytosol)
   Genes: nbr:O3I_032370

14. Deamino-NAD+ nucleotidohydrolase, EC 3.6.1.22, 3.6.1.9
   H2O + Deamido-NAD <-> AMP + 2 H+ + Nicotinate ribonucleotide  (cytosol)
   Genes: mpa:MAP_3299c or nbr:O3I_034650

15. Nicotinate D-ribonucleotide phosphohydrolase, EC 3.1.3.5
   H2O + Nicotinate ribonucleotide -> Phosphate + Nicotinate D-ribonucleoside  (cytosol)
   Genes: aja:AJAP_41355 or nbr:O3I_017660 or oek:FFI11_007575 or stsi:A4E84_00240 or atu:Atu3770 or bana:BARAN1_0251

16. Nad(+) Synthase (Glutamine-Hydrolysing), EC 6.3.5.1
   H2O + ATP + L-Glutamine + Deamido-NAD -> NAD + PPi + AMP + L-Glutamate + 2 H+  (cytosol)
   Genes: noz:DMB37_18370

17. N-Formylmaleamic Acid Amidohydrolase, EC 3.5.1.106
   N-Formyl maleamic acid + H2O <-> Maleamate + Formate + H+  (cytosol)
   Genes: cfus:CYFUS_009099 or ppt:PPS_4059

18. L-aspartate:NADP+ oxidoreductase (deaminating), EC 1.4.1.21
   NADP + L-Aspartate <-> NADPH + H+ + Iminoaspartate  (cytosol)
   Genes: ldn:H9L06_04415

19. Quinolinate Synthase, EC 2.5.1.72
   Iminoaspartate + Glycerone-phosphate -> Quinolinate + 2 H2O + Phosphate + H+  (cytosol)
   Genes: nfa:NFA_18370 or saga:M5M_19155

20. L-aspartate:NAD+ oxidoreductase (deaminating), EC 1.4.1.21
   NAD + L-Aspartate <-> NADH + H+ + Iminoaspartate  (cytosol)
   Genes: ldn:H9L06_04415

21. L-Aspartate Oxidase, EC 1.4.3.16
   O2 + L-Aspartate -> H2O2 + Iminoaspartate  (cytosol)
   Genes: nno:NONO_c64090 or nbr:O3I_012205

Subsystem: Nicotinate and nicotinamide metabolism